Organism: Pandoraea oxalativorans. Proteins placed by automatic annotation (unreviewed entries).

Sub-pathway: GMP from XMP (L-Gln route)
Step 1 of 1: GMP synthase (glutamine-hydrolyzing) (EC 6.3.5.2). Genes: guaA (MB84_15555, A0A0E3YCA8)
  XMP + L-glutamine + ATP + H2O = GMP + L-glutamate + AMP + diphosphate + 2 H(+) [RHEA:11680]

Pathway: GMP biosynthesis (purine metabolism) in Pandoraea oxalativorans.
